One subsystem of Path2Models BMID000000142631, a genome-scale metabolic model of Candidatus Kinetoplastibacterium blastocrithidii (ex Strigomonas culicis): 11 reactions and 18 genes.
The model assigns no subsystems; reactions are grouped by the KEGG pathway of their KEGG reaction, so a group may be only a fragment of its pathway. Arrows are two-way because the pipeline did not curate directions.

1. Succinate:CoA ligase (ADP-forming), EC 6.2.1.4, 6.2.1.5
   ADP + phosphate + succinyl-CoA(5-) <=> CoA + succinate(2-) + ATP  (intracellular)
   Genes: CKBE_00336 or CKBE_00337

2. succinyl-CoA:malate CoA-transferase, EC 2.8.3.-
   succinyl-CoA(5-) + (S)-malate <=> (S)-malyl-CoA + succinate(2-)  (intracellular)
   Genes: CKBE_00336 or CKBE_00337

3. phosphate:oxaloacetate carboxy-lyase (adding phosphate;phosphoenolpyruvate-forming), EC 4.1.1.31
   H(+) + oxaloacetate + phosphate <=> CO(2) + H2O + phosphoenolpyruvate  (intracellular)
   Genes: CKBE_00241

4. pyruvate:ferredoxin 2-oxidoreductase (CoA-acetylating), EC 1.2.7.-, 1.2.7.1
   H(+) + CO(2) + reduced ferredoxin + acetyl-CoA(4-) <=> CoA + oxidized ferredoxin + pyruvate  (intracellular)
   Genes: CKBE_00422 or CKBE_00423 or CKBE_00424 or CKBE_00553

5. 2-oxoglutarate:ferredoxin oxidoreductase (decarboxylating), EC 1.2.7.3
   2 H(+) + CO(2) + 2 reduced ferredoxin + succinyl-CoA(5-) <=> CoA + 2 oxidized ferredoxin + 2-oxoglutarate  (intracellular)
   Genes: CKBE_00424 or CKBE_00553 or CKBE_00554 or CKBE_00555

6. ATP:pyruvate,water phosphotransferase, EC 2.7.9.2
   H2O + pyruvate + ATP <=> 2 H(+) + AMP + phosphoenolpyruvate + phosphate  (intracellular)
   Genes: CKBE_00455

7. Acetyl-CoA:carbon-dioxide ligase (ADP-forming), EC 6.4.1.2
   H(+) + malonyl-CoA(5-) + ADP + phosphate <=> acetyl-CoA(4-) + ATP + bicarbonate  (intracellular)
   Genes: CKBE_00034 or CKBE_00035 or CKBE_00322 or CKBE_00585

8. Acetate:CoA ligase (AMP-forming), EC 6.2.1.1
   diphosphate(3-) + AMP + acetyl-CoA(4-) <=> CoA + acetate + ATP  (intracellular)
   Genes: CKBE_00562

9. 5,10-methylenetetrahydrofolate:NADP+ oxidoreductase, EC 1.5.1.5
   (6R)-5,10-methylenetetrahydrofolate + NADP(+) <=> (6R)-5,10-methenyltetrahydrofolate + NADPH  (intracellular)
   Genes: CKBE_00421

10. 5,10-Methenyltetrahydrofolate 5-hydrolase (decyclizing), EC 3.5.4.9, 6.3.4.3
   H2O + (6R)-5,10-methenyltetrahydrofolate <=> H(+) + 10-formyltetrahydrofolate(2-)  (intracellular)
   Genes: CKBE_00421

11. Formate:tetrahydrofolate ligase (ADP-forming), EC 3.5.4.9, 6.3.4.3
   ATP + formate + (6S)-5,6,7,8-tetrahydrofolate <=> 10-formyltetrahydrofolate(2-) + ADP + phosphate  (intracellular)
   Genes: CKBE_00360 or CKBE_00651

Genes: CKBE_00562, CKBE_00336, CKBE_00337, CKBE_00241, CKBE_00455, CKBE_00034, CKBE_00035, CKBE_00322, CKBE_00585, CKBE_00421, CKBE_00360, CKBE_00651, CKBE_00422, CKBE_00423, CKBE_00424, CKBE_00553, CKBE_00554, CKBE_00555

Subsystem: Carbon fixation pathways in prokaryotes